A KEGG organism pathway
Organism: Xanthomonas axonopodis Xac29-1 (Prokaryotes > Bacteria > other Gammaproteobacteria > Xanthomonas)
The steps and any description are KEGG's general ones. This genome's genes are matched to them by orthology.
Only part of this genome's gene assignments is listed here.

Reactions:
  2,3-Dihydroxybenzoate => Enterochelin. 6 ATP + 3 2,3-Dihydroxybenzoate + 3 L-Serine <=> Enterochelin + 6 AMP + 6 Diphosphate (R07644, EC 6.3.2.14). Catalysed by enterobactin synthetase component D / holo-[acyl-carrier protein] synthase: XAC29_10605.

Name of this pathway: Biosynthesis of siderophore group nonribosomal peptides - Xanthomonas axonopodis Xac29-1
KEGG pathway xao01053
Class: Metabolism > Metabolism of terpenoids and polyketides
